A KEGG organism pathway
Organism: Ursus maritimus (polar bear) (Eukaryotes > Animals > Mammals > Carnivora)
The steps and any description are KEGG's general ones. This genome's genes are matched to them by orthology.

## Genes
CCR5 (103674885): C-C chemokine receptor type 5 [K04180]
CXCR4 (103667676): C-X-C chemokine receptor type 4 [K04189]
CD4 (103656225): T-cell surface glycoprotein CD4 isoform X1 [K06454]
CD209 (103681734): CD209 antigen isoform X1 [K06563]

Name of this pathway: Virion - Human immunodeficiency virus - Ursus maritimus (polar bear)
KEGG pathway umr03260
Class: Genetic Information Processing > Information processing in viruses
